# Phytohormone action > strigolactone > perception and signal transduction > signal transducer (KUF1)

Organism: Gossypium hirsutum
Source: MapMan bin assignment (PLAZA 5.0)

Genes assigned to this bin (6):
- Gohir.A11G056500
- Gohir.A11G224500
- Gohir.A11G224600
- Gohir.D11G060700
- Gohir.D11G235966
- Gohir.D11G236032

Identifier: 11.9.2.4
Parent bin: Phytohormone action > strigolactone > perception and signal transduction
